L-leucine biosynthesis in Pseudodesulfovibrio cashew

Class: Amino-acid biosynthesis. Proteins placed by automatic annotation (unreviewed entries).

Sub-pathway: L-leucine from 3-methyl-2-oxobutanoate
Step 1 of 4: 2-isopropylmalate synthase (EC 2.3.3.13). Genes: leuA (GM415_12700, A0A6I6JIH8)
  3-methyl-2-oxobutanoate + acetyl-CoA + H2O = (2S)-2-isopropylmalate + CoA + H(+) [RHEA:21524]
Step 2 of 4: 3-isopropylmalate dehydratase (EC 4.2.1.33). Genes: leuD (GM415_12710, A0A6I6JFK6), leuC (GM415_12705, A0A6I6JIP4)
  (2R,3S)-3-isopropylmalate = (2S)-2-isopropylmalate [RHEA:32287]
Step 3 of 4: 3-isopropylmalate dehydrogenase (EC 1.1.1.85). Genes: leuB (GM415_12715, A0A6I6JKY1)
  (2R,3S)-3-isopropylmalate + NAD(+) = 4-methyl-2-oxopentanoate + CO2 + NADH [RHEA:32271]
Step 4 of 4: branched-chain-amino-acid transaminase (EC 2.6.1.42). Genes: ilvE (GM415_13500, A0A6I6JJ52)
  L-valine + 2-oxoglutarate = 3-methyl-2-oxobutanoate + L-glutamate [RHEA:24813]
  L-isoleucine + 2-oxoglutarate = (S)-3-methyl-2-oxopentanoate + L-glutamate [RHEA:24801]
  L-leucine + 2-oxoglutarate = 4-methyl-2-oxopentanoate + L-glutamate [RHEA:18321]
